Pathway: Nitrogen metabolism - Xanthomonas sontii
KEGG pathway xso00910
Organism: Xanthomonas sontii (Prokaryotes > Bacteria > other Gammaproteobacteria > Xanthomonas)
Projected from a reference pathway through KEGG orthologs, so not all of it need apply to this organism.
Only part of this genome's gene assignments is listed here.
Class: Metabolism > Energy metabolism

[Reactions]
* L-Glutamate <=> Ammonia. L-Glutamate + NADP+ + H2O <=> 2-Oxoglutarate + Ammonia + NADPH + H+ (R00248, EC 1.4.1.13). Catalysed by glutamate synthase (NADPH) large chain: gltB (RAB70_04130).
* L-Glutamine => L-Glutamate. 2 L-Glutamate + NADP+ <=> L-Glutamine + 2-Oxoglutarate + NADPH + H+ (R00114, EC 1.4.1.13). Catalysed by glutamate synthase (NADPH) large chain: gltB.
* CO2 => HCO3-. HCO3- + H+ <=> CO2 + H2O (R10092, EC 4.2.1.1). Catalysed by carbonic anhydrase: can (RAB70_12565).
